Pathway: diphenoxylate pharmacodynamics pathway
Species: Canis lupus familiaris
Database: Rat Genome Database Pathway Ontology annotations
Description: The pathway of diphenoxylate-target interaction and of the biochemical or physiological responses to drug. Diphenoxylate is used for the treatment of diarrhea. Genetic variations can cause differences in the response of the organism to the drug.
Identifier: PW:0002572
Parent terms: is a diphenoxylate drug pathway
Evidence codes: ISO sequence orthology

Genes annotated directly: ISO from SMPDB (29):
POMC, ATP1A4, GRIN1, CACNA1A, ADRA1A, CACNA2D2, KCND2, SCN1B, SLC6A2, GRIN2A, HTR1A, PCSK2, ATP1B1, GRIN3A, FXYD2, DRD1, CACNB1, ATP1B3, SLC6A3, ATP1A3, CHRNA4, ATP1A1, OPRM1, SLC6A4, CHRNB2,
ATP1B2, KCNIP2, SCN10A, ATP1B4
